Tetrahydrofolate interconversion in Aporhodopirellula sallentina SM41

Class: One-carbon metabolism. Proteins placed by automatic annotation (unreviewed entries).

Member: glycine hydroxymethyltransferase (EC 2.1.2.1). Genes: glyA (RSSM_05434, M5TVQ0)
  (6R)-5,10-methylene-5,6,7,8-tetrahydrofolate + glycine + H2O = (6S)-5,6,7,8-tetrahydrofolate + L-serine [RHEA:15481]
Member: methylenetetrahydrofolate reductase (NADH) (EC 1.5.1.54); methylenetetrahydrofolate reductase [NAD(P)H] (EC 1.5.1.20). Genes: RSSM_05600 (M5TUV1)
  (6S)-5-methyl-5,6,7,8-tetrahydrofolate + NAD(+) = (6R)-5,10-methylene-5,6,7,8-tetrahydrofolate + NADH + H(+) [RHEA:19821]
Member: methenyltetrahydrofolate cyclohydrolase (EC 3.5.4.9); methylenetetrahydrofolate dehydrogenase (NADP(+)) (EC 1.5.1.5). Genes: folD (RSSM_03783, M5U0J7)
  (6R)-5,10-methenyltetrahydrofolate + H2O = (6R)-10-formyltetrahydrofolate + H(+) [RHEA:23700]
  (6R)-5,10-methylene-5,6,7,8-tetrahydrofolate + NADP(+) = (6R)-5,10-methenyltetrahydrofolate + NADPH [RHEA:22812]
